Pathway: Pyruvate metabolism - Haliotis cracherodii (black abalone)
KEGG pathway hcra00620
Organism: Haliotis cracherodii (black abalone) (Eukaryotes > Animals > other Protostomes > Mollusks)
The steps and any description are KEGG's general ones. This genome's genes are matched to them by orthology.
Only part of this genome's gene assignments is listed here.
Class: Metabolism > Carbohydrate metabolism

## Pyruvate oxidation, pyruvate => acetyl-CoA (module M00307, complete in this genome)
1. Pyruvate + Thiamin diphosphate => 2-(alpha-Hydroxyethyl)thiamine diphosphate. Pyruvate + Thiamin diphosphate <=> 2-(alpha-Hydroxyethyl)thiamine diphosphate + CO2 (R00014, EC 1.2.4.1). Catalysed by pyruvate dehydrogenase E1 component subunit alpha: 139473765; pyruvate dehydrogenase E1 component subunit beta: 139444664.
2. 2-(alpha-Hydroxyethyl)thiamine diphosphate + Enzyme N6-(lipoyl)lysine <=> [Dihydrolipoyllysine-residue acetyltransferase] S-acetyldihydrolipoyllysine + Thiamin diphosphate (R03270, EC 1.2.4.1). Catalysed by pyruvate dehydrogenase E1 component subunit alpha: 139473765; pyruvate dehydrogenase E1 component subunit beta: 139444664.
3. [Dihydrolipoyllysine-residue acetyltransferase] S-acetyldihydrolipoyllysine <=> Acetyl-CoA + Enzyme N6-(dihydrolipoyl)lysine. Acetyl-CoA + Enzyme N6-(dihydrolipoyl)lysine <=> CoA + [Dihydrolipoyllysine-residue acetyltransferase] S-acetyldihydrolipoyllysine (R02569, EC 2.3.1.12). Catalysed by pyruvate dehydrogenase E2 component (dihydrolipoyllysine-residue acetyltransferase): 139472016.
  Alternative to steps 1-3: Pyruvate => Acetyl-CoA. Pyruvate + CoA + NAD+ <=> Acetyl-CoA + CO2 + NADH + H+ (R00209, EC 1.2.1.104). Catalysed by pyruvate dehydrogenase E1 component subunit alpha: 139473765; pyruvate dehydrogenase E1 component subunit beta: 139444664; dihydrolipoyl dehydrogenase: 139445215; pyruvate dehydrogenase E2 component (dihydrolipoyllysine-residue acetyltransferase): 139472016.
4. Enzyme N6-(dihydrolipoyl)lysine <=> Enzyme N6-(lipoyl)lysine. Enzyme N6-(dihydrolipoyl)lysine + NAD+ <=> Enzyme N6-(lipoyl)lysine + NADH + H+ (R07618, EC 1.8.1.4). Catalysed by dihydrolipoyl dehydrogenase: 139445215.

## Further reactions
  (S)-Malate <=> Pyruvate + CO2. (S)-Malate + NADP+ <=> Pyruvate + CO2 + NADPH + H+ (R00216, EC 1.1.1.40). Catalysed by malate dehydrogenase (oxaloacetate-decarboxylating)(NADP+): 139473729.
  Oxaloacetate <=> (S)-Malate. (S)-Malate + NAD+ <=> Oxaloacetate + NADH + H+ (R00342, EC 1.1.1.37). Catalysed by malate dehydrogenase: 139444260; malate dehydrogenase: 139456293.
  Phosphoenolpyruvate => Pyruvate. ATP + Pyruvate <=> ADP + Phosphoenolpyruvate (R00200, EC 2.7.1.40). Catalysed by pyruvate kinase: 139461178.
  Acetyl phosphate => Acetate. Acetyl phosphate + H2O <=> Acetate + Orthophosphate (R00317, EC 3.6.1.7). Catalysed by acylphosphatase: 139443938.
  Acetyl-CoA => Acetoacetyl-CoA. 2 Acetyl-CoA <=> CoA + Acetoacetyl-CoA (R00238, EC 2.3.1.9). Catalysed by acetyl-CoA C-acetyltransferase: 139474803.
  Pyruvate => Oxaloacetate. ATP + Pyruvate + HCO3- <=> ADP + Orthophosphate + Oxaloacetate (R00344, EC 6.4.1.1). Catalysed by pyruvate carboxylase: 139443043.
  Acetyl-CoA => Malonyl-CoA. ATP + Acetyl-CoA + HCO3- <=> ADP + Orthophosphate + Malonyl-CoA (R00742, EC 6.4.1.2). Catalysed by acetyl-CoA carboxylase / biotin carboxylase 1: 139475181.
  (R)-Lactate => Pyruvate. (R)-Lactate + 2 Ferricytochrome c <=> Pyruvate + 2 Ferrocytochrome c + 2 H+ (R00197, EC 1.1.2.4). Catalysed by D-lactate dehydrogenase (cytochrome): 139454215.
  Phosphoenolpyruvate => Pyruvate. Nucleoside triphosphate + Pyruvate <=> NDP + Phosphoenolpyruvate (R02320, EC 2.7.1.40). Catalysed by pyruvate kinase: 139461178.
  Oxaloacetate <=> Phosphoenolpyruvate. GTP + Oxaloacetate <=> GDP + Phosphoenolpyruvate + CO2 (R00431, EC 4.1.1.32). Catalysed by phosphoenolpyruvate carboxykinase (GTP): 139454321.
  Oxaloacetate <=> Phosphoenolpyruvate. ITP + Oxaloacetate <=> IDP + Phosphoenolpyruvate + CO2 (R00726, EC 4.1.1.32). Catalysed by phosphoenolpyruvate carboxykinase (GTP): 139454321.
  (S)-Malate <=> Fumarate. (S)-Malate <=> Fumarate + H2O (R01082, EC 4.2.1.2). Catalysed by fumarate hydratase, class I: 139470733; fumarate hydratase, class II: 139442267.
  Acetaldehyde <=> Acetate. Acetaldehyde + NAD+ + H2O <=> Acetate + NADH + H+ (R00710, EC 1.2.1.3). Catalysed by aldehyde dehydrogenase (NAD+): 139474080; aldehyde dehydrogenase family 9 member A1: 139464850; aldehyde dehydrogenase family 7 member A1: 139473953.
  Ethanol <=> Acetaldehyde. Ethanol + NAD+ <=> Acetaldehyde + NADH + H+ (R00754, EC 1.1.1.1). Catalysed by S-(hydroxymethyl)glutathione dehydrogenase / alcohol dehydrogenase: 139468549.
  (R)-S-Lactoylglutathione => (R)-Lactate. (R)-S-Lactoylglutathione + H2O <=> Glutathione + (R)-Lactate (R01736, EC 3.1.2.6). Catalysed by hydroxyacylglutathione hydrolase: 139473373.
  (R)-S-Lactoylglutathione <=> Methylglyoxal. (R)-S-Lactoylglutathione <=> Glutathione + Methylglyoxal (R02530, EC 4.4.1.5). Catalysed by lactoylglutathione lyase: 139442858.

## Modules complete in this genome
  Pyruvate oxidation, pyruvate => acetyl-CoA (M00307)
